Cell division > cytokinesis > cell-plate formation > cell plate maturation factor (AIR9)
Arabidopsis thaliana, MapMan bin assignment (MapMan store resource 532)

Identifier: 13.4.2.5
Parent bin: Cell division > cytokinesis > cell-plate formation

Genes assigned to this bin (1):
- AIR9 (Outer arm dynein light chain 1 protein)
